IMP biosynthesis via de novo pathway in Petropleomorpha daqingensis

Class: Purine metabolism. Proteins placed by automatic annotation (unreviewed entries).

Sub-pathway: IMP from 5-formamido-1-(5-phospho-D-ribosyl)imidazole-4-carboxamide
Step 1 of 1: IMP cyclohydrolase (EC 3.5.4.10); phosphoribosylaminoimidazolecarboxamide formyltransferase (EC 2.1.2.3). Genes: purH (GGQ55_000993, A0A853C9U9)
  IMP + H2O = 5-formamido-1-(5-phospho-D-ribosyl)imidazole-4-carboxamide [RHEA:18445]
  (6R)-10-formyltetrahydrofolate + 5-amino-1-(5-phospho-beta-D-ribosyl)imidazole-4-carboxamide = 5-formamido-1-(5-phospho-D-ribosyl)imidazole-4-carboxamide + (6S)-5,6,7,8-tetrahydrofolate [RHEA:22192]

Sub-pathway: N(1)-(5-phospho-D-ribosyl)glycinamide from 5-phospho-alpha-D-ribose 1-diphosphate
Step 1 of 2: amidophosphoribosyltransferase (EC 2.4.2.14). Genes: purF (GGQ55_001338, A0A853CAX4)
  5-phospho-beta-D-ribosylamine + L-glutamate + diphosphate = 5-phospho-alpha-D-ribose 1-diphosphate + L-glutamine + H2O [RHEA:14905]
Step 2 of 2: phosphoribosylamine--glycine ligase (EC 6.3.4.13). Genes: purD (GGQ55_001354, A0A853CDC5)
  5-phospho-beta-D-ribosylamine + glycine + ATP = N(1)-(5-phospho-beta-D-ribosyl)glycinamide + ADP + phosphate + H(+) [RHEA:17453]

Sub-pathway: N(2)-formyl-N(1)-(5-phospho-D-ribosyl)glycinamide from N(1)-(5-phospho-D-ribosyl)glycinamide (10-formyl THF route)
Step 1 of 1: phosphoribosylglycinamide formyltransferase 1 (EC 2.1.2.2). Genes: purN (GGQ55_000994, A0A853CCF7)
  N(1)-(5-phospho-beta-D-ribosyl)glycinamide + (6R)-10-formyltetrahydrofolate = N(2)-formyl-N(1)-(5-phospho-beta-D-ribosyl)glycinamide + (6S)-5,6,7,8-tetrahydrofolate + H(+) [RHEA:15053]

Sub-pathway: 5-amino-1-(5-phospho-D-ribosyl)imidazole from N(2)-formyl-N(1)-(5-phospho-D-ribosyl)glycinamide
Step 1 of 2: phosphoribosylformylglycinamidine synthase (EC 6.3.5.3). Genes: purS (GGQ55_001349, A0A853CD49), purL (GGQ55_001347, A0A853CD97)
  N(2)-formyl-N(1)-(5-phospho-beta-D-ribosyl)glycinamide + L-glutamine + ATP + H2O = 2-formamido-N(1)-(5-O-phospho-beta-D-ribosyl)acetamidine + L-glutamate + ADP + phosphate + H(+) [RHEA:17129]
Step 1 of 2: phosphoribosylformylglycinamidine synthase (EC 6.3.5.3); glutaminase (EC 3.5.1.2). Genes: purQ (GGQ55_001348, A0A853CAY4)
  N(2)-formyl-N(1)-(5-phospho-beta-D-ribosyl)glycinamide + L-glutamine + ATP + H2O = 2-formamido-N(1)-(5-O-phospho-beta-D-ribosyl)acetamidine + L-glutamate + ADP + phosphate + H(+) [RHEA:17129]
  L-glutamine + H2O = L-glutamate + NH4(+) [RHEA:15889]
Step 2 of 2: phosphoribosylformylglycinamidine cyclo-ligase (EC 6.3.3.1). Genes: purM (GGQ55_001337, A0A853CD87)
  2-formamido-N(1)-(5-O-phospho-beta-D-ribosyl)acetamidine + ATP = 5-amino-1-(5-phospho-beta-D-ribosyl)imidazole + ADP + phosphate + H(+) [RHEA:23032]

Sub-pathway: 5-amino-1-(5-phospho-D-ribosyl)imidazole-4-carboxylate from 5-amino-1-(5-phospho-D-ribosyl)imidazole (N5-CAIR route)
Step 1 of 2: 5-(carboxyamino)imidazole ribonucleotide synthase (EC 6.3.4.18). Genes: purK (GGQ55_000927, A0A853CBY5)
  5-amino-1-(5-phospho-beta-D-ribosyl)imidazole + hydrogencarbonate + ATP = 5-carboxyamino-1-(5-phospho-D-ribosyl)imidazole + ADP + phosphate + 2 H(+) [RHEA:19317]
Step 2 of 2: 5-(carboxyamino)imidazole ribonucleotide mutase (EC 5.4.99.18). Genes: purE (GGQ55_000926, A0A853CE73)
  5-carboxyamino-1-(5-phospho-D-ribosyl)imidazole + H(+) = 5-amino-1-(5-phospho-D-ribosyl)imidazole-4-carboxylate [RHEA:13193]

Sub-pathway: 5-amino-1-(5-phospho-D-ribosyl)imidazole-4-carboxamide from 5-amino-1-(5-phospho-D-ribosyl)imidazole-4-carboxylate
Step 1 of 2: phosphoribosylaminoimidazolesuccinocarboxamide synthase (EC 6.3.2.6). Genes: purC (GGQ55_001351, A0A853CG59)
  5-amino-1-(5-phospho-D-ribosyl)imidazole-4-carboxylate + L-aspartate + ATP = (2S)-2-[5-amino-1-(5-phospho-beta-D-ribosyl)imidazole-4-carboxamido]succinate + ADP + phosphate + 2 H(+) [RHEA:22628]
Step 2 of 2: adenylosuccinate lyase (EC 4.3.2.2). Genes: GGQ55_001352 (A0A853CBH4)
  N(6)-(1,2-dicarboxyethyl)-AMP = fumarate + AMP [RHEA:16853]
  (2S)-2-[5-amino-1-(5-phospho-beta-D-ribosyl)imidazole-4-carboxamido]succinate = 5-amino-1-(5-phospho-beta-D-ribosyl)imidazole-4-carboxamide + fumarate [RHEA:23920]

Sub-pathway: formate from 10-formyl-5,6,7,8-tetrahydrofolate
Step 1 of 1: formyltetrahydrofolate deformylase (EC 3.5.1.10). Genes: purU (GGQ55_003550, A0A853CL54)
  (6R)-10-formyltetrahydrofolate + H2O = (6S)-5,6,7,8-tetrahydrofolate + formate + H(+) [RHEA:19833]
